# Lipoic acid metabolism - Microvirga ossetica
KEGG pathway moc00785
Organism: Microvirga ossetica (Prokaryotes > Bacteria > Alphaproteobacteria > Microvirga)
Derived from the reference map by orthology, which does not show that the pathway is active here.
Class: Metabolism > Metabolism of cofactors and vitamins

## Pyruvate oxidation, pyruvate => acetyl-CoA (module M00307, complete in this genome)
1. Pyruvate + Thiamin diphosphate => 2-(alpha-Hydroxyethyl)thiamine diphosphate. Pyruvate + Thiamin diphosphate <=> 2-(alpha-Hydroxyethyl)thiamine diphosphate + CO2 (R00014, EC 1.2.4.1). Catalysed by pyruvate dehydrogenase E1 component subunit alpha: BB934_27335; pyruvate dehydrogenase E1 component subunit beta: BB934_27340; pyruvate dehydrogenase E1 component: BB934_33630, BB934_13295.
2. 2-(alpha-Hydroxyethyl)thiamine diphosphate + Enzyme N6-(lipoyl)lysine <=> [Dihydrolipoyllysine-residue acetyltransferase] S-acetyldihydrolipoyllysine + Thiamin diphosphate (R03270, EC 1.2.4.1). Catalysed by pyruvate dehydrogenase E1 component subunit alpha: BB934_27335; pyruvate dehydrogenase E1 component subunit beta: BB934_27340; pyruvate dehydrogenase E1 component: BB934_33630, BB934_13295.
3. [Dihydrolipoyllysine-residue acetyltransferase] S-acetyldihydrolipoyllysine => Acetyl-CoA + Enzyme N6-(dihydrolipoyl)lysine. Acetyl-CoA + Enzyme N6-(dihydrolipoyl)lysine <=> CoA + [Dihydrolipoyllysine-residue acetyltransferase] S-acetyldihydrolipoyllysine (R02569, EC 2.3.1.12). Catalysed by pyruvate dehydrogenase E2 component (dihydrolipoyllysine-residue acetyltransferase): BB934_27350, BB934_33625.
- Alternative to steps 1-3: Pyruvate => Acetyl-CoA. Pyruvate + CoA + NAD+ <=> Acetyl-CoA + CO2 + NADH + H+ (R00209, EC 1.2.1.104). Catalysed by pyruvate dehydrogenase E1 component subunit alpha: BB934_27335; pyruvate dehydrogenase E1 component subunit beta: BB934_27340; pyruvate dehydrogenase E1 component: BB934_33630, BB934_13295; dihydrolipoyl dehydrogenase: BB934_27355, BB934_16045, BB934_33620, BB934_14075; pyruvate dehydrogenase E2 component (dihydrolipoyllysine-residue acetyltransferase): BB934_27350, BB934_33625.
4. Enzyme N6-(dihydrolipoyl)lysine <=> Enzyme N6-(lipoyl)lysine. Enzyme N6-(dihydrolipoyl)lysine + NAD+ <=> Enzyme N6-(lipoyl)lysine + NADH + H+ (R07618, EC 1.8.1.4). Catalysed by dihydrolipoyl dehydrogenase: BB934_27355, BB934_16045, BB934_33620, BB934_14075.

## Lipoic acid biosynthesis, plants and bacteria, octanoyl-ACP => dihydrolipoyl-E2/H (module M00881, complete in this genome)
1. Octanoyl-[acp] => [Lipoyl-carrier protein E2]-N6-octanoyl-L-lysine. Octanoyl-[acp] + Lipoyl-carrier protein E2 <=> [Lipoyl-carrier protein E2]-N6-octanoyl-L-lysine + Acyl-carrier protein (R12427, EC 2.3.1.181). Catalysed by lipoyl(octanoyl) transferase: BB934_21220.
2. [Lipoyl-carrier protein E2]-N6-octanoyl-L-lysine => Enzyme N6-(dihydrolipoyl)lysine. [Lipoyl-carrier protein E2]-N6-octanoyl-L-lysine + [Fe-S] cluster scaffold protein carrying a [4Fe-4S]2+ cluster + 2 S-Adenosyl-L-methionine + 2 Reduced [2Fe-2S] ferredoxin + 8 H+ <=> Enzyme N6-(dihydrolipoyl)lysine + [Fe-S] cluster scaffold protein + 2 Hydrogen sulfide + 4 Fe2+ + 2 L-Methionine + 2 5'-Deoxyadenosine + 2 Oxidized [2Fe-2S] ferredoxin (R12423, EC 2.8.1.8). Catalysed by lipoyl synthase: BB934_27370.
3. From the substrate of step 1: Octanoyl-[acp] => [Glycine cleavage system H]-N6-octanoyl-L-lysine. Octanoyl-[acp] + Glycine cleavage system H <=> [Glycine cleavage system H]-N6-octanoyl-L-lysine + Acyl-carrier protein (R12428, EC 2.3.1.181). Catalysed by lipoyl(octanoyl) transferase: BB934_21220.
4. [Glycine cleavage system H]-N6-octanoyl-L-lysine => Dihydrolipoylprotein. [Glycine cleavage system H]-N6-octanoyl-L-lysine + [Fe-S] cluster scaffold protein carrying a [4Fe-4S]2+ cluster + 2 S-Adenosyl-L-methionine + 2 Reduced [2Fe-2S] ferredoxin + 8 H+ <=> Dihydrolipoylprotein + [Fe-S] cluster scaffold protein + 2 Hydrogen sulfide + 4 Fe2+ + 2 L-Methionine + 2 5'-Deoxyadenosine + 2 Oxidized [2Fe-2S] ferredoxin (R12424, EC 2.8.1.8). Catalysed by lipoyl synthase: BB934_27370.

## Glycine cleavage system (module M00621, complete in this genome)
1. Glycine + Lipoylprotein <=> [Protein]-S8-aminomethyldihydrolipoyllysine + CO2 (R03425, EC 1.4.4.2). Catalysed by glycine cleavage system P protein (glycine dehydrogenase) subunit 1: BB934_05965; glycine cleavage system P protein (glycine dehydrogenase) subunit 2: BB934_05960.
2. [Protein]-S8-aminomethyldihydrolipoyllysine + Tetrahydrofolate <=> Dihydrolipoylprotein + 5,10-Methylenetetrahydrofolate + Ammonia (R04125, EC 2.1.2.10). Catalysed by glycine cleavage system T protein (aminomethyltransferase): gcvT (BB934_05980).
3. Dihydrolipoylprotein <=> Lipoylprotein. Dihydrolipoylprotein + NAD+ <=> Lipoylprotein + NADH + H+ (R03815, EC 1.8.1.4). Catalysed by dihydrolipoyl dehydrogenase: BB934_27355, BB934_16045, BB934_33620, BB934_14075.
4. From the substrate of step 2: Glycine + Tetrahydrofolate => Ammonia + 5,10-Methylenetetrahydrofolate. Glycine + Tetrahydrofolate + NAD+ <=> 5,10-Methylenetetrahydrofolate + Ammonia + CO2 + NADH + H+ (R01221, EC 1.4.1.27). Catalysed by glycine cleavage system P protein (glycine dehydrogenase) subunit 1: BB934_05965; glycine cleavage system P protein (glycine dehydrogenase) subunit 2: BB934_05960; dihydrolipoyl dehydrogenase: BB934_27355, BB934_16045, BB934_33620, BB934_14075; glycine cleavage system T protein (aminomethyltransferase): gcvT; glycine cleavage system H protein: BB934_05975.

## Further reactions
- Links Enzyme N6-(dihydrolipoyl)lysine + 2-Methylpropanoyl-CoA and [Dihydrolipoyllysine-residue (2-methylpropanoyl)transferase] S-(2-methylpropanoyl)dihydrolipoyllysine. 2-Methylpropanoyl-CoA + Enzyme N6-(dihydrolipoyl)lysine <=> CoA + [Dihydrolipoyllysine-residue (2-methylpropanoyl)transferase] S-(2-methylpropanoyl)dihydrolipoyllysine (R02662, EC 2.3.1.168). Catalysed by 2-oxoisovalerate dehydrogenase E2 component (dihydrolipoyl transacylase): BB934_16040.
- Links Enzyme N6-(dihydrolipoyl)lysine + (S)-2-Methylbutanoyl-CoA and [Dihydrolipoyllysine-residue (2-methylpropanoyl)transferase] S-(2-methylbutanoyl)dihydrolipoyllysine. (S)-2-Methylbutanoyl-CoA + Enzyme N6-(dihydrolipoyl)lysine <=> CoA + [Dihydrolipoyllysine-residue (2-methylpropanoyl)transferase] S-(2-methylbutanoyl)dihydrolipoyllysine (R03174, EC 2.3.1.168). Catalysed by 2-oxoisovalerate dehydrogenase E2 component (dihydrolipoyl transacylase): BB934_16040.
- Links Enzyme N6-(dihydrolipoyl)lysine + 3-Methylbutanoyl-CoA and [Dihydrolipoyllysine-residue (2-methylpropanoyl)transferase] S-(3-methylbutanoyl)dihydrolipoyllysine. 3-Methylbutanoyl-CoA + Enzyme N6-(dihydrolipoyl)lysine <=> CoA + [Dihydrolipoyllysine-residue (2-methylpropanoyl)transferase] S-(3-methylbutanoyl)dihydrolipoyllysine (R04097, EC 2.3.1.168). Catalysed by 2-oxoisovalerate dehydrogenase E2 component (dihydrolipoyl transacylase): BB934_16040.
- 2-Oxoglutarate + Thiamin diphosphate => 3-Carboxy-1-hydroxypropyl-ThPP. 2-Oxoglutarate + Thiamin diphosphate <=> 3-Carboxy-1-hydroxypropyl-ThPP + CO2 (R00621, EC 1.2.4.2). Catalysed by 2-oxoglutarate dehydrogenase E1 component: BB934_14060.
- 3-Carboxy-1-hydroxypropyl-ThPP + Enzyme N6-(lipoyl)lysine <=> [Dihydrolipoyllysine-residue succinyltransferase] S-succinyldihydrolipoyllysine + Thiamin diphosphate (R03316, EC 1.2.4.2). Catalysed by 2-oxoglutarate dehydrogenase E1 component: BB934_14060.
- Links Thiamin diphosphate + 3-Methyl-2-oxobutanoic acid and 2-Methyl-1-hydroxypropyl-ThPP. 3-Methyl-2-oxobutanoic acid + Thiamin diphosphate <=> 2-Methyl-1-hydroxypropyl-ThPP + CO2 (R07599, EC 1.2.4.4). Catalysed by 2-oxoisovalerate dehydrogenase E1 component subunit alpha: BB934_16030; 2-oxoisovalerate dehydrogenase E1 component subunit beta: BB934_16035; 2-oxoisovalerate dehydrogenase E1 component: BB934_16710.
- Links 2-Methyl-1-hydroxypropyl-ThPP + Enzyme N6-(lipoyl)lysine and Thiamin diphosphate + [Dihydrolipoyllysine-residue (2-methylpropanoyl)transferase] S-(2-methylpropanoyl)dihydrolipoyllysine. 2-Methyl-1-hydroxypropyl-ThPP + Enzyme N6-(lipoyl)lysine <=> [Dihydrolipoyllysine-residue (2-methylpropanoyl)transferase] S-(2-methylpropanoyl)dihydrolipoyllysine + Thiamin diphosphate (R07600, EC 1.2.4.4). Catalysed by 2-oxoisovalerate dehydrogenase E1 component subunit alpha: BB934_16030; 2-oxoisovalerate dehydrogenase E1 component subunit beta: BB934_16035; 2-oxoisovalerate dehydrogenase E1 component: BB934_16710.
- Links Thiamin diphosphate + 4-Methyl-2-oxopentanoate and 3-Methyl-1-hydroxybutyl-ThPP. 4-Methyl-2-oxopentanoate + Thiamin diphosphate <=> 3-Methyl-1-hydroxybutyl-ThPP + CO2 (R07601, EC 1.2.4.4). Catalysed by 2-oxoisovalerate dehydrogenase E1 component subunit alpha: BB934_16030; 2-oxoisovalerate dehydrogenase E1 component subunit beta: BB934_16035; 2-oxoisovalerate dehydrogenase E1 component: BB934_16710.
- Links 3-Methyl-1-hydroxybutyl-ThPP + Enzyme N6-(lipoyl)lysine and Thiamin diphosphate + [Dihydrolipoyllysine-residue (2-methylpropanoyl)transferase] S-(3-methylbutanoyl)dihydrolipoyllysine. 3-Methyl-1-hydroxybutyl-ThPP + Enzyme N6-(lipoyl)lysine <=> [Dihydrolipoyllysine-residue (2-methylpropanoyl)transferase] S-(3-methylbutanoyl)dihydrolipoyllysine + Thiamin diphosphate (R07602, EC 1.2.4.4). Catalysed by 2-oxoisovalerate dehydrogenase E1 component subunit alpha: BB934_16030; 2-oxoisovalerate dehydrogenase E1 component subunit beta: BB934_16035; 2-oxoisovalerate dehydrogenase E1 component: BB934_16710.
- Links Thiamin diphosphate + (S)-3-Methyl-2-oxopentanoic acid and 2-Methyl-1-hydroxybutyl-ThPP. (S)-3-Methyl-2-oxopentanoic acid + Thiamin diphosphate <=> 2-Methyl-1-hydroxybutyl-ThPP + CO2 (R07603, EC 1.2.4.4). Catalysed by 2-oxoisovalerate dehydrogenase E1 component subunit alpha: BB934_16030; 2-oxoisovalerate dehydrogenase E1 component subunit beta: BB934_16035; 2-oxoisovalerate dehydrogenase E1 component: BB934_16710.
- Links 2-Methyl-1-hydroxybutyl-ThPP + Enzyme N6-(lipoyl)lysine and Thiamin diphosphate + [Dihydrolipoyllysine-residue (2-methylpropanoyl)transferase] S-(2-methylbutanoyl)dihydrolipoyllysine. 2-Methyl-1-hydroxybutyl-ThPP + Enzyme N6-(lipoyl)lysine <=> [Dihydrolipoyllysine-residue (2-methylpropanoyl)transferase] S-(2-methylbutanoyl)dihydrolipoyllysine + Thiamin diphosphate (R07604, EC 1.2.4.4). Catalysed by 2-oxoisovalerate dehydrogenase E1 component subunit alpha: BB934_16030; 2-oxoisovalerate dehydrogenase E1 component subunit beta: BB934_16035; 2-oxoisovalerate dehydrogenase E1 component: BB934_16710.
- [Dihydrolipoyllysine-residue succinyltransferase] S-glutaryldihydrolipoyllysine => Enzyme N6-(dihydrolipoyl)lysine + Glutaryl-CoA. Glutaryl-CoA + Enzyme N6-(dihydrolipoyl)lysine <=> CoA + [Dihydrolipoyllysine-residue succinyltransferase] S-glutaryldihydrolipoyllysine (R02571, EC 2.3.1.61). Catalysed by 2-oxoglutarate dehydrogenase E2 component (dihydrolipoamide succinyltransferase): BB934_14070.
- [Dihydrolipoyllysine-residue succinyltransferase] S-succinyldihydrolipoyllysine => Succinyl-CoA + Enzyme N6-(dihydrolipoyl)lysine. Succinyl-CoA + Enzyme N6-(dihydrolipoyl)lysine <=> CoA + [Dihydrolipoyllysine-residue succinyltransferase] S-succinyldihydrolipoyllysine (R02570, EC 2.3.1.61). Catalysed by 2-oxoglutarate dehydrogenase E2 component (dihydrolipoamide succinyltransferase): BB934_14070.

## Modules complete in this genome
- Glycine cleavage system (M00621)
- Pyruvate oxidation, pyruvate => acetyl-CoA (M00307)
- Lipoic acid biosynthesis, plants and bacteria, octanoyl-ACP => dihydrolipoyl-E2/H (M00881)
